hydroxylated mugineic acid phytosiderophore biosynthesis

Organism: Hordeum vulgare subsp. vulgare
Source: BarleyCyc enzyme list, placed on PMN pathways by enzyme name (computationally predicted pathway/genome database)

Identifier: PWY-5925
Synonyms: MA biosynthesis
Pathway class: Siderophore and Metallophore Biosynthesis
Linked pathways: 2'-deoxymugineate -> 2'-deoxymugineic acid phytosiderophore biosynthesis
Expected taxonomic range: Poales
Expected taxonomic range: Poales
References: PMID 11117263, 8061321, 11346963, 9952442

Summary (from the reference record of this pathway):
Graminaceous plants use the chelating method for iron absorption also referred to as Fe(III)-phytosiderophore transport or strategy II Fe-uptake. Fe-chelating compounds are secreted into the rhizopshere, these compounds have six coordination sites (3 -COOH, 2 -NH and 1 -OH) that bind to Fe. These compounds are called mugineate family siderophores and seven compounds have been identified. Extensive biochemical and physiological studies have resulted in the entire pathway being worked out along with the corresponding genes being cloned [PMID 8061321]. Variations in the amounts of phytosiderophore secreted leading to increased tolerance in some species allows the possibility of engineering the critical enzymes into non-resistant species[PMID 11346963]. Hordeum vulgare secretes very high amounts of mugineate's including the hydroxylated ones 3-epihydroxy-2'-deoxymugineate and 3-epihydroxymugineate and is also the most resistant to Fe-deficieny [PMID 9952442].

Reaction steps:
1. 2'-deoxymugineate + 2-oxoglutarate + dioxygen => H+ + mugineate + succinate + CO2 (EC 1.14.11.24; 1.14.11.24-RXN)
   enzyme: mugineic acid synthase, encoded by HORVU.MOREX.r3.3HG0307760, HORVU.MOREX.r3.4HG0409530, HORVU.MOREX.r3.4HG0409540, HORVU.MOREX.r3.4HG0409560, HORVU.MOREX.r3.7HG0661470, HORVU.MOREX.r3.1HG0072980, HORVU.MOREX.r3.6HG0547890, HORVU.MOREX.r3.4HG0417290, HORVU.MOREX.r3.6HG0611350
2. mugineate + 2-oxoglutarate + dioxygen => 3-epihydroxymugineate + succinate + CO2 (EC 1.14.11.25; RXN-7982)
   enzyme: mugineic acid,2-oxoglutarate:oxygen oxidoreductase (3-hydroxylating), encoded by HORVU.MOREX.r3.7HG0752330, HORVU.MOREX.r3.7HG0752310, HORVU.MOREX.r3.7HG0752320, HORVU.MOREX.r3.7HG0752340
3. 2'-deoxymugineate + 2-oxoglutarate + dioxygen => 3-epihydroxy-2'-deoxymugineate + succinate + CO2 + H+ (EC 1.14.11.25; RXN-7983)
   enzyme: 2'-deoxymugineic acid,2-oxoglutarate:oxygen oxidoreductase (3-hydroxylating), encoded by HORVU.MOREX.r3.7HG0752330, HORVU.MOREX.r3.7HG0752310, HORVU.MOREX.r3.7HG0752320, HORVU.MOREX.r3.7HG0752340

Genes (13): HORVU.MOREX.r3.3HG0307760, HORVU.MOREX.r3.4HG0409530, HORVU.MOREX.r3.4HG0409540, HORVU.MOREX.r3.4HG0409560, HORVU.MOREX.r3.7HG0661470, HORVU.MOREX.r3.1HG0072980, HORVU.MOREX.r3.6HG0547890, HORVU.MOREX.r3.4HG0417290, HORVU.MOREX.r3.6HG0611350, HORVU.MOREX.r3.7HG0752330, HORVU.MOREX.r3.7HG0752310, HORVU.MOREX.r3.7HG0752320, HORVU.MOREX.r3.7HG0752340
